Histidine metabolism in Burkholderia sp. (strain CCGE1002)
Subsystem of Path2Models BMID000000141781, a genome-scale metabolic model of Burkholderia sp. (strain CCGE1002). It holds 20 reactions and 47 genes.
The model assigns no subsystems; reactions are grouped by the KEGG pathway of their KEGG reaction, so a group may be only a fragment of its pathway. Arrows are two-way because the pipeline did not curate directions.

- H2O + dioxygen + 4-Imidazolone-5-propanoate <=> hydrogen peroxide + hydantoin-5-propionate in the intracellular. 4-imidazolone-5-propanoate:oxygen oxidoreductase (EC 1.14.13.-, 1.17.3.2), encoded by BC1002_5882. KEGG R00069.
- H(+) + H2O + 4-Imidazolone-5-propanoate <=> H(+) + N-formimidoyl-L-glutamate(1-) in the intracellular. 4-imidazolone-5-propanoate amidohydrolase (EC 3.5.2.7), encoded by BC1002_1095 or MetaCyc_GJ7J_1111_MONOMER. KEGG R02288.
- H2O + N-formimidoyl-L-glutamate(1-) <=> N-formyl-L-glutamate(2-) + NH4(+) in the intracellular. N-Formimino-L-glutamate iminohydrolase (EC 3.5.3.13), encoded by BC1002_1096 or MetaCyc_GJ7J_1112_MONOMER. KEGG R02286.
- formate + L-glutamate <=> N-formyl-L-glutamate(2-) + H2O in the intracellular. N-Formyl-L-glutamate amidohydrolase (EC 3.5.1.68), encoded by BC1002_1097 or MetaCyc_GJ7J_1113_MONOMER. KEGG R00525.
- NH4(+) + trans-urocanate <=> L-histidine zwitterion in the intracellular. L-histidine ammonia-lyase (urocanate-forming) (EC 4.3.1.3), encoded by BC1002_1091 or BC1002_2273 or MetaCyc_GJ7J_1107_MONOMER or MetaCyc_GJ7J_2317_MONOMER. KEGG R01168.
- H2O + L-histidinal + NAD(+) <=> 2 H(+) + NADH(2-) + L-histidine zwitterion in the intracellular. L-histidinal:NAD+ oxidoreductase (EC 1.1.1.23), encoded by BC1002_2818 or MetaCyc_GJ7J_2878_MONOMER. KEGG R01163.
- 2 H(+) + NADH(2-) + imidazole-4-acetate <=> imidazole-4-acetaldehyde + H2O + NAD(+) in the intracellular. Imidazole acetaldehyde:NAD+ oxidoreductase (EC 1.2.1.3), encoded by BC1002_0785 or BC1002_0792 or BC1002_1150 or BC1002_3167 or BC1002_4543 or BC1002_5332 or BC1002_6316 or MetaCyc_GJ7J_7063_MONOMER or MetaCyc_GJ7J_793_MONOMER or MetaCyc_GJ7J_800_MONOMER. KEGG R04065.
- H(+) + NADH(2-) + L-histidinal <=> L-histidinol(1+) + NAD(+) in the intracellular. L-Histidinol:NAD+ oxidoreductase (EC 1.1.1.23), encoded by BC1002_2818 or MetaCyc_GJ7J_2878_MONOMER. KEGG R03012.
- L-histidinol(1+) + phosphate <=> L-histidinol phosphate(1-) + H2O in the intracellular. L-Histidinol-phosphate phosphohydrolase (EC 3.1.3.15), encoded by MetaCyc_GJ7J_410_MONOMER. KEGG R03013.
- 3-(imidazol-4-yl)-2-oxopropyl phosphate(2-) + L-glutamate <=> L-histidinol phosphate(1-) + 2-oxoglutarate in the intracellular. 5-Amino-2-oxopentanoate:2-oxoglutarate aminotransferase (EC 2.6.1.9), encoded by BC1002_0307 or BC1002_2235 or BC1002_2817 or MetaCyc_GJ7J_311_MONOMER or MetaCyc_GJ7J_2278_MONOMER or MetaCyc_GJ7J_2877_MONOMER. KEGG R03243.
- H(+) + H2O + 4-oxoglutaramate <=> H(+) + NH4(+) + 2-oxoglutarate in the intracellular. R00270, no gene assigned. KEGG R00270.
- H2O + N-formimidoyl-L-glutamate(1-) <=> formamide + L-glutamate in the intracellular. N-Formimino-L-glutamate formiminohydrolase (EC 3.5.3.8), no gene assigned. KEGG R02285.
- H(+) + D-erythro-1-(imidazol-4-yl)glycerol 3-phosphate(2-) + 5-amino-1-(5-phospho-D-ribosyl)imidazole-4-carboxamide(2-) + L-glutamate <=> 5-[(5-phospho-1-deoxy-D-ribulos-1-ylimino)methylamino]-1-(5-phospho-D-ribosyl)imidazole-4-carboxamide + L-glutamine zwitterion in the intracellular. R04558 (EC 2.4.2.-, 4.1.3.-), encoded by BC1002_2813 or BC1002_2815 or MetaCyc_GJ7J_2873_MONOMER. KEGG R04558.
- 1-(5-phospho-D-ribosyl)-5-[(5-phospho-D-ribosylamino)methylideneamino]imidazole-4-carboxamide(4-) <=> 5-[(5-phospho-1-deoxy-D-ribulos-1-ylimino)methylamino]-1-(5-phospho-D-ribosyl)imidazole-4-carboxamide in the intracellular. N-(5'-Phospho-D-ribosylformimino)-5-amino-1- (5''-phospho-D-ribosyl)-4-imidazolecarboxamide ketol-isomerase (EC 5.3.1.16), encoded by BC1002_2814 or BC1002_3201 or MetaCyc_GJ7J_2874_MONOMER. KEGG R04640.
- H(+) + 4-Imidazolone-5-propanoate <=> H(+) + H2O + trans-urocanate in the intracellular. 4,5-Dihydro-4-oxo-5-imidazolepropanoate hydro-lyase (EC 4.2.1.49), encoded by BC1002_1093 or MetaCyc_GJ7J_1109_MONOMER. KEGG R02914.
- ATP + 5-phosphoribosyl diphosphate <=> diphosphate(3-) + 1-(5-phospho-D-ribosyl)-ATP in the intracellular. 1-(5-phospho-D-ribosyl)-ATP:diphosphate phospho-alpha-D-ribosyl-transferase (EC 2.4.2.17), encoded by BC1002_1843 or BC1002_2819 or MetaCyc_GJ7J_2879_MONOMER. KEGG R01071.
- H(+) + diphosphate(3-) + 1-(5-phosphoribosyl)-5'-AMP <=> 1-(5-phospho-D-ribosyl)-ATP + H2O in the intracellular. Phosphoribosyl-ATP pyrophosphohydrolase (EC 3.6.1.31), encoded by BC1002_2811 or MetaCyc_GJ7J_2871_MONOMER. KEGG R04035.
- 3-(imidazol-4-yl)-2-oxopropyl phosphate(2-) + H2O <=> D-erythro-1-(imidazol-4-yl)glycerol 3-phosphate(2-) in the intracellular. D-erythro-1-(Imidazol-4-yl)glycerol 3-phosphate hydro-lyase (EC 4.2.1.19), encoded by BC1002_2816 or MetaCyc_GJ7J_2876_MONOMER. KEGG R03457.
- 1-(5-phospho-D-ribosyl)-5-[(5-phospho-D-ribosylamino)methylideneamino]imidazole-4-carboxamide(4-) <=> 1-(5-phosphoribosyl)-5'-AMP + H2O in the intracellular. 1-(5-phospho-D-ribosyl)-AMP 1,6-hydrolase (EC 3.5.4.19), encoded by BC1002_2812 or MetaCyc_GJ7J_2872_MONOMER. KEGG R04037.
- H(+) + H2O + 4-Imidazolone-5-propanoate <=> H(+) + formyl-isoglutamine in the intracellular. R04282, no gene assigned. KEGG R04282.